AGORA2 Bacteroides sp 1 1 6: Glutamate metabolism
Organism: Bacteroides sp 1 1 6
10 reactions and 13 genes.

1. glutamate racemase, EC 5.1.1.3
   D-Glutamate ⇌ L-glutamate  (cytosol)
   Genes: 469586.3.3520.peg
   MetaNetX MNXR31606

2. L-Alanine Transaminase, EC 2.6.1.2
   2-Oxoglutarate + L-alanine ⇌ L-glutamate + Pyruvate  (cytosol)
   Genes: 469586.3.4524.peg
   Rhea 19456; KEGG R00258; MetaNetX MNXR95698

3. Glutamine Synthetase, EC 6.3.1.2
   ATP + L-glutamate + Ammonium → ADP + L-glutamine + proton + hydrogenphosphate  (cytosol)
   Genes: 469586.3.1002_19.peg or 469586.3.2066_19.peg or 469586.3.681_18.peg
   Rhea 16172; KEGG R00253; MetaNetX MNXR100024

4. glutaminase, EC 1.4.1.13, 1.4.7.1, 3.5.1.2, 3.5.1.38, 4.3.3.6, 6.3.4.2, 6.3.5.2, 6.3.5.4, 6.3.5.5
   L-glutamine + Water → L-glutamate + Ammonium  (cytosol)
   Genes: 469586.3.4708.peg
   Rhea 15892; KEGG R00256; MetaNetX MNXR100030

5. Glutamate Decarboxylase, EC 4.1.1.15
   L-glutamate + proton → 4-Aminobutanoate + Carbon dioxide  (cytosol)
   Genes: 469586.3.peg.4707
   Rhea 17788; KEGG R00261; MetaNetX MNXR95942

6. glutamate dehydrogenase (NAD), EC 1.4.1.4
   L-glutamate + Water + Nicotinamide adenine dinucleotide → 2-Oxoglutarate + proton + Nicotinamide adenine dinucleotide - reduced + Ammonium  (cytosol)
   Genes: 469586.3.3117_6_8.peg
   MetaNetX MNXR82979

7. glutamate dehydrogenase (NADP), EC 1.4.1.4
   L-glutamate + Water + Nicotinamide adenine dinucleotide phosphate ⇌ 2-Oxoglutarate + proton + Nicotinamide adenine dinucleotide phosphate - reduced + Ammonium  (cytosol)
   Genes: 469586.3.3117_6_8.peg
   MetaNetX MNXR82980

8. L-Glutamate:NADP+ oxidoreductase (transaminating), EC 1.4.1.13
   2 L-glutamate + Nicotinamide adenine dinucleotide phosphate ⇌ 2-Oxoglutarate + L-glutamine + proton + Nicotinamide adenine dinucleotide phosphate - reduced  (cytosol)
   Genes: 469586.3.peg.992 and 469586.3.peg.993
   MetaNetX MNXR31609

9. glutamate synthase (NADH2), EC 1.4.1.13
   2-Oxoglutarate + L-glutamine + proton + Nicotinamide adenine dinucleotide - reduced → 2 L-glutamate + Nicotinamide adenine dinucleotide  (cytosol)
   Genes: 469586.3.992_1.peg or 469586.3.993_2.peg
   MetaNetX MNXR31608

10. glutamate synthase (NADPH), EC 1.4.1.13
   2-Oxoglutarate + L-glutamine + proton + Nicotinamide adenine dinucleotide phosphate - reduced → 2 L-glutamate + Nicotinamide adenine dinucleotide phosphate  (cytosol)
   Genes: (469586.3.peg.2096 or 469586.3.peg.993) and 469586.3.peg.992

Genes: 469586.3.4524.peg, 469586.3.1002_19.peg, 469586.3.2066_19.peg, 469586.3.681_18.peg, 469586.3.peg.4707, 469586.3.3117_6_8.peg, 469586.3.4708.peg, 469586.3.peg.992, 469586.3.peg.993, 469586.3.3520.peg, 469586.3.992_1.peg, 469586.3.993_2.peg, 469586.3.peg.2096